Dimethylallyl diphosphate biosynthesis in Telmatospirillum siberiense

Class: Isoprenoid biosynthesis. Proteins placed by automatic annotation (unreviewed entries).

Sub-pathway: dimethylallyl diphosphate from (2E)-4-hydroxy-3-methylbutenyl diphosphate
Step 1 of 1: 4-hydroxy-3-methylbut-2-enyl diphosphate reductase (EC 1.17.7.4). Genes: ispH (CWS72_08995, A0A2N3PX55)
  isopentenyl diphosphate + 2 oxidized [2Fe-2S]-[ferredoxin] + H2O = (2E)-4-hydroxy-3-methylbut-2-enyl diphosphate + 2 reduced [2Fe-2S]-[ferredoxin] + 2 H(+) [RHEA:24488]
  dimethylallyl diphosphate + 2 oxidized [2Fe-2S]-[ferredoxin] + H2O = (2E)-4-hydroxy-3-methylbut-2-enyl diphosphate + 2 reduced [2Fe-2S]-[ferredoxin] + 2 H(+) [RHEA:24825]
Step 1 of 1: 4-hydroxy-3-methylbut-2-enyl diphosphate reductase (EC 1.17.7.4). Genes: ispH (CWS72_14745, A0A2N3PTT4)
  dimethylallyl diphosphate + 2 oxidized [2Fe-2S]-[ferredoxin] + H2O = (2E)-4-hydroxy-3-methylbut-2-enyl diphosphate + 2 reduced [2Fe-2S]-[ferredoxin] + 2 H(+) [RHEA:24825]
  isopentenyl diphosphate + 2 oxidized [2Fe-2S]-[ferredoxin] + H2O = (2E)-4-hydroxy-3-methylbut-2-enyl diphosphate + 2 reduced [2Fe-2S]-[ferredoxin] + 2 H(+) [RHEA:24488]
